DNA damage response > DNA-protein crosslink (DPC) repair
Marchantia polymorpha, MapMan bin assignment (MapMan store resource 538)

Identifier: 14.10
Parent bin: DNA damage response
Child terms with annotated genes: DNA damage response > DNA-protein crosslink (DPC) repair > tyrosyl-DNA phosphodiesterase (TDP1) (1); DNA damage response > DNA-protein crosslink (DPC) repair > protein component peptidase (WSS1a) (1)

DNA damage response > DNA-protein crosslink (DPC) repair > tyrosyl-DNA phosphodiesterase (TDP1) (1):
mapoly0129s0047

DNA damage response > DNA-protein crosslink (DPC) repair > protein component peptidase (WSS1a) (1):
mapoly0109s0050
